A KEGG organism pathway
Organism: Pantoea eucrina (Prokaryotes > Bacteria > Enterobacteria > Pantoea)
Projected from a reference pathway through KEGG orthologs, so not all of it need apply to this organism.

Reactions
* 3-[(3aS,4S,5R,7aS)-5-Hydroxy-7a-methyl-1-oxooctahydro-1H-inden-4-yl]-3-oxopropanoyl-CoA => Acetyl-CoA + (3aS,4S,5R,7aS)-5-Hydroxy-7a-methyl-1-oxooctahydro-1H-indene-4-carboxyl-CoA. 3-[(3aS,4S,5R,7aS)-5-Hydroxy-7a-methyl-1-oxooctahydro-1H-inden-4-yl]-3-oxopropanoyl-CoA + CoA <=> (3aS,4S,5R,7aS)-5-Hydroxy-7a-methyl-1-oxooctahydro-1H-indene-4-carboxyl-CoA + Acetyl-CoA (R13479, EC 2.3.1.16). Catalysed by acetyl-CoA acyltransferase: fadA (LAC65_00650), fadI (LAC65_10800).
* 9-Carboxy-6-methyl-3,7-dioxononanoyl-CoA => Acetyl-CoA + 7-Carboxy-4-methyl-5-oxoheptanoyl-CoA. 9-Carboxy-6-methyl-3,7-dioxononanoyl-CoA + CoA <=> 7-Carboxy-4-methyl-5-oxoheptanoyl-CoA + Acetyl-CoA (R13483, EC 2.3.1.16). Catalysed by acetyl-CoA acyltransferase: fadA, fadI.
* 3,24-Dioxocholest-4-en-26-oyl-CoA => Propanoyl-CoA + 3-Oxochol-4-en-24-oyl-CoA. 3,24-Dioxocholest-4-en-26-oyl-CoA + CoA <=> 3-Oxochol-4-en-24-oyl-CoA + Propanoyl-CoA (R13467, EC 2.3.1.16). Catalysed by acetyl-CoA acyltransferase: fadA, fadI.
* 3,22-Dioxochol-4-en-24-oyl-CoA => Acetyl-CoA + 3-Oxopregnene-20-carboxyl-CoA. 3,22-Dioxochol-4-en-24-oyl-CoA + CoA <=> 3-Oxopregnene-20-carboxyl-CoA + Acetyl-CoA (R13471, EC 2.3.1.16). Catalysed by acetyl-CoA acyltransferase: fadA, fadI.

Name of this pathway: Steroid degradation - Pantoea eucrina
KEGG pathway per00984
Class: Metabolism > Xenobiotics biodegradation and metabolism
